Pathway: Glycine, serine and threonine metabolism - Glutamicibacter mysorens
KEGG pathway gmy00260
Organism: Glutamicibacter mysorens (Prokaryotes > Bacteria > Actinomycetota > Glutamicibacter)
Projected from a reference pathway through KEGG orthologs, so not all of it need apply to this organism.
Class: Metabolism > Amino acid metabolism

[Threonine biosynthesis, aspartate => homoserine => threonine (module M00018, complete in this genome)]
1. L-Aspartate => 4-Phospho-L-aspartate. ATP + L-Aspartate <=> ADP + 4-Phospho-L-aspartate (R00480, EC 2.7.2.4). Catalysed by aspartate kinase: XH9_07055.
2. 4-Phospho-L-aspartate => L-Aspartate 4-semialdehyde. L-Aspartate 4-semialdehyde + Orthophosphate + NADP+ <=> 4-Phospho-L-aspartate + NADPH + H+ (R02291, EC 1.2.1.11). Catalysed by aspartate-semialdehyde dehydrogenase: asd (XH9_13700).
3. L-Aspartate 4-semialdehyde <=> L-Homoserine. L-Homoserine + NAD+ <=> L-Aspartate 4-semialdehyde + NADH + H+ (R01773, EC 1.1.1.3). Catalysed by homoserine dehydrogenase: XH9_02460. Alternatively: L-Homoserine + NADP+ <=> L-Aspartate 4-semialdehyde + NADPH + H+ (R01775, EC 1.1.1.3). Catalysed by homoserine dehydrogenase: XH9_02460.
4. L-Homoserine => O-Phospho-L-homoserine. ATP + L-Homoserine <=> ADP + O-Phospho-L-homoserine (R01771, EC 2.7.1.39). Catalysed by homoserine kinase: thrB (XH9_02450).
5. O-Phospho-L-homoserine => L-Threonine. O-Phospho-L-homoserine + H2O <=> L-Threonine + Orthophosphate (R01466, EC 4.2.3.1). Catalysed by threonine synthase: thrC (XH9_02455).

[Betaine degradation, bacteria, betaine => pyruvate (module M00975, complete in this genome)]
1. Betaine => N,N-Dimethylglycine. Betaine + NADH + H+ + Oxygen <=> N,N-Dimethylglycine + NAD+ + Formaldehyde + H2O (R13016, EC 1.14.13.251). Catalysed by glycine betaine monooxygenase A: XH9_09785; glycine betaine monooxygenase B: XH9_09780.
2. N,N-Dimethylglycine => Sarcosine. N,N-Dimethylglycine + Tetrahydrofolate + Oxygen <=> Sarcosine + 5,10-Methylenetetrahydrofolate + Hydrogen peroxide (R01564, EC 1.5.3.10). Catalysed by dimethylglycine oxidase: XH9_09775.
3. Sarcosine => Glycine. Sarcosine + H2O + Oxygen <=> Glycine + Formaldehyde + Hydrogen peroxide (R00610, EC 1.5.3.1). Catalysed by sarcosine oxidase: XH9_10685; sarcosine oxidase, subunit alpha: XH9_12075; sarcosine oxidase, subunit beta: XH9_12065; sarcosine oxidase, subunit delta: XH9_12070; sarcosine oxidase, subunit gamma: soxG (XH9_12080). Alternatively: Sarcosine + Tetrahydrofolate + Oxygen <=> Glycine + 5,10-Methylenetetrahydrofolate + Hydrogen peroxide (R12967, EC 1.5.3.24). Catalysed by sarcosine oxidase, subunit alpha: XH9_12075; sarcosine oxidase, subunit beta: XH9_12065; sarcosine oxidase, subunit delta: XH9_12070; sarcosine oxidase, subunit gamma: soxG.
4. Glycine <=> L-Serine. 5,10-Methylenetetrahydrofolate + Glycine + H2O <=> Tetrahydrofolate + L-Serine (R00945, EC 2.1.2.1). Catalysed by glycine hydroxymethyltransferase: XH9_12060, XH9_12575.
5. L-Serine => Pyruvate. L-Serine <=> Pyruvate + Ammonia (R00220, EC 4.3.1.17, 4.3.1.19). Catalysed by L-serine dehydratase: XH9_12580; threonine dehydratase: ilvA (XH9_04915).

[Betaine biosynthesis, choline => betaine (module M00555, complete in this genome)]
1. Choline => Betaine aldehyde. Choline + Oxygen <=> Betaine aldehyde + Hydrogen peroxide (R01022, EC 1.1.3.17). Catalysed by choline oxidase: XH9_05025.
2. Betaine aldehyde => Betaine. Betaine aldehyde + NAD+ + H2O <=> Betaine + NADH + 2 H+ (R02565, EC 1.2.1.8). Catalysed by betaine-aldehyde dehydrogenase: XH9_05030, XH9_12620. Alternatively: Betaine aldehyde + NADP+ + H2O <=> Betaine + NADPH + 2 H+ (R02566, EC 1.2.1.8). Catalysed by betaine-aldehyde dehydrogenase: XH9_05030, XH9_12620. Alternatively: Betaine aldehyde + Oxygen + H2O <=> Betaine + Hydrogen peroxide (R08211, EC 1.1.3.17). Catalysed by choline oxidase: XH9_05025.

[Serine biosynthesis, glycerate-3P => serine (module M00020, complete in this genome)]
1. 3-Phospho-D-glycerate <=> 3-Phosphonooxypyruvate. 3-Phospho-D-glycerate + NAD+ <=> 3-Phosphonooxypyruvate + NADH + H+ (R01513, EC 1.1.1.95). Catalysed by D-3-phosphoglycerate dehydrogenase / 2-oxoglutarate reductase: serA (XH9_01700).
2. 3-Phosphonooxypyruvate <=> O-Phospho-L-serine. O-Phospho-L-serine + 2-Oxoglutarate <=> 3-Phosphonooxypyruvate + L-Glutamate (R04173, EC 2.6.1.52). Catalysed by phosphoserine aminotransferase: serC (XH9_05890).
3. O-Phospho-L-serine => L-Serine. O-Phospho-L-serine + H2O <=> L-Serine + Orthophosphate (R00582, EC 3.1.3.3). Catalysed by phosphoserine phosphatase: serB (XH9_00690).

[Glycine cleavage system (module M00621, complete in this genome)]
1. Glycine + Lipoylprotein <=> [Protein]-S8-aminomethyldihydrolipoyllysine + CO2 (R03425, EC 1.4.4.2). Catalysed by glycine cleavage system P protein (glycine dehydrogenase): gcvP (XH9_12560).
2. [Protein]-S8-aminomethyldihydrolipoyllysine + Tetrahydrofolate <=> Dihydrolipoylprotein + 5,10-Methylenetetrahydrofolate + Ammonia (R04125, EC 2.1.2.10). Catalysed by glycine cleavage system T protein (aminomethyltransferase): gcvT (XH9_12565).
3. Dihydrolipoylprotein => Lipoylprotein. Dihydrolipoylprotein + NAD+ <=> Lipoylprotein + NADH + H+ (R03815, EC 1.8.1.4). Catalysed by dihydrolipoyl dehydrogenase: lpdA (XH9_15270).
4. From the substrate of step 2: Glycine + Tetrahydrofolate => Ammonia + 5,10-Methylenetetrahydrofolate. Glycine + Tetrahydrofolate + NAD+ <=> 5,10-Methylenetetrahydrofolate + Ammonia + CO2 + NADH + H+ (R01221, EC 1.4.1.27). Catalysed by glycine cleavage system P protein (glycine dehydrogenase): gcvP; dihydrolipoyl dehydrogenase: lpdA; glycine cleavage system T protein (aminomethyltransferase): gcvT; glycine cleavage system H protein: gcvH (XH9_12570).

[Further reactions]
- L-Serine + L-Homocysteine => L-Cystathionine. L-Serine + L-Homocysteine <=> L-Cystathionine + H2O (R01290, EC 4.2.1.22). Catalysed by cystathionine beta-synthase: XH9_13620.
- L-Threonine <=> Glycine. L-Threonine <=> Glycine + Acetaldehyde (R00751, EC 4.1.2.48). Catalysed by threonine aldolase: XH9_15500.
- Glycine => Glyoxylate. Glycine + H2O + Oxygen <=> Glyoxylate + Ammonia + Hydrogen peroxide (R00366, EC 1.4.3.3). Catalysed by D-amino-acid oxidase: XH9_15960.
- Glycine <=> L-2-Amino-3-oxobutanoic acid. Acetyl-CoA + Glycine <=> CoA + L-2-Amino-3-oxobutanoic acid (R00371, EC 2.3.1.29). Catalysed by glycine C-acetyltransferase: XH9_04245.
- Aminoacetone => Methylglyoxal. Aminoacetone + H2O + Oxygen <=> Methylglyoxal + Ammonia + Hydrogen peroxide (R02529, EC 1.4.3.21). Catalysed by primary-amine oxidase: XH9_12640.
- Glycine <=> Glyoxylate. Glycine + 2-Oxoglutarate <=> Glyoxylate + L-Glutamate (R00372, EC 2.6.1.44). Catalysed by alanine-glyoxylate transaminase / serine-glyoxylate transaminase / serine-pyruvate transaminase: XH9_03620.
- Creatine => Sarcosine. Creatine + H2O <=> Sarcosine + Urea (R01566, EC 3.5.3.3). Catalysed by creatinase: XH9_12015.
- Glycine <=> L-Allothreonine. L-Allothreonine <=> Glycine + Acetaldehyde (R06171, EC 4.1.2.48). Catalysed by threonine aldolase: XH9_15500.
- L-Threonine => 2-Oxobutanoate. L-Threonine <=> 2-Oxobutanoate + Ammonia (R00996, EC 4.3.1.19). Catalysed by threonine dehydratase: ilvA.
- L-Threonine => L-2-Amino-3-oxobutanoic acid. L-Threonine + NAD+ <=> L-2-Amino-3-oxobutanoic acid + NADH + H+ (R01465, EC 1.1.1.103). Catalysed by threonine 3-dehydrogenase: tdh (XH9_04250).
- L-Serine <=> Hydroxypyruvate. L-Serine + Pyruvate <=> Hydroxypyruvate + L-Alanine (R00585, EC 2.6.1.51). Catalysed by alanine-glyoxylate transaminase / serine-glyoxylate transaminase / serine-pyruvate transaminase: XH9_03620.
- L-Serine <=> Glycine. L-Serine + Glyoxylate <=> Hydroxypyruvate + Glycine (R00588, EC 2.6.1.45). Catalysed by alanine-glyoxylate transaminase / serine-glyoxylate transaminase / serine-pyruvate transaminase: XH9_03620.
- L-Serine => L-Cysteine. L-Serine + Hydrogen sulfide <=> L-Cysteine + H2O (R00891, EC 4.2.1.22). Catalysed by cystathionine beta-synthase: XH9_13620.
- L-Serine => L-Tryptophan. L-Serine + Indoleglycerol phosphate <=> L-Tryptophan + D-Glyceraldehyde 3-phosphate + H2O (R02722, EC 4.2.1.20). Catalysed by tryptophan synthase alpha chain: trpA (XH9_15705); tryptophan synthase beta chain: trpB (XH9_15700).
- D-Glycerate => 2-Phospho-D-glycerate. D-Glycerate + ATP <=> 2-Phospho-D-glycerate + ADP (R08572, EC 2.7.1.165). Catalysed by glycerate 2-kinase: XH9_04085, XH9_09355.
- 2-Phospho-D-glycerate <=> 3-Phospho-D-glycerate (R01518, EC 5.4.2.11). Catalysed by 2,3-bisphosphoglycerate-dependent phosphoglycerate mutase: XH9_06150.

[Modules complete in this genome]
- Serine biosynthesis, glycerate-3P => serine (M00020)
- Threonine biosynthesis, aspartate => homoserine => threonine (M00018)
- Betaine biosynthesis, choline => betaine (M00555)
- Glycine cleavage system (M00621)
- Betaine degradation, bacteria, betaine => pyruvate (M00975)
